MapMan bin: Lipid metabolism > lipid transport > plastidial lipid import > TGD lipid importer complex > TGD2 substrate binding component
Species: Chondrus crispus
Database: MapMan bin assignment (Mercator4 X4, Ensembl Plants 39)
Identifier: 5.8.1.1.2
Parent bin: Lipid metabolism > lipid transport > plastidial lipid import > TGD lipid importer complex

Genes assigned to this bin (1):
- ycf22 (conserved hypothetical plastid protein)
